Pentose phosphate pathway in Melissococcus plutonius ATCC 35311

Class: Carbohydrate degradation. Proteins placed by automatic annotation (unreviewed entries).

Sub-pathway: D-ribose 5-phosphate from D-ribulose 5-phosphate (non-oxidative stage)
Step 1 of 1: ribose-5-phosphate isomerase (EC 5.3.1.6). Genes: rpiA (MPTP_0236, F3Y8A6)
  aldehydo-D-ribose 5-phosphate = D-ribulose 5-phosphate [RHEA:14657]

Sub-pathway: D-ribulose 5-phosphate from D-glucose 6-phosphate (oxidative stage)
Step 1 of 3: glucose-6-phosphate dehydrogenase (NADP(+)) (EC 1.1.1.49); glucose-6-phosphate dehydrogenase [NAD(P)(+)] (EC 1.1.1.363). Genes: zwf (MPTP_0781, F3Y9R9)
  D-glucose 6-phosphate + NADP(+) = 6-phospho-D-glucono-1,5-lactone + NADPH + H(+) [RHEA:15841]
Step 3 of 3: phosphogluconate dehydrogenase (NADP(+)-dependent, decarboxylating) (EC 1.1.1.44). Genes: MPTP_1337 (F3YB89)
  6-phospho-D-gluconate + NADP(+) = D-ribulose 5-phosphate + CO2 + NADPH [RHEA:10116]
